# Nutrient uptake > metal homeostasis > iron > regulation > IRT1-ubiquitin ligase (IDF1)

Organism: Davidia involucrata
Source: MapMan bin assignment (PLAZA 5.0)

Genes assigned to this bin (1):
- Dinv43328

Identifier: 25.4.2.1.3
Parent bin: Nutrient uptake > metal homeostasis > iron > regulation
